# Cell cycle organisation > mitosis and meiosis > sister chromatid separation > cohesin regulator complex > component SCC3

Organism: Utricularia gibba
Source: MapMan bin assignment (PLAZA 5.0)

Genes assigned to this bin (1):
- unitig_22.g5252

Identifier: 13.3.4.1.5
Parent bin: Cell cycle organisation > mitosis and meiosis > sister chromatid separation > cohesin regulator complex
